Pentose phosphate pathway in Sulfurisoma sediminicola

Class: Carbohydrate degradation. Proteins placed by automatic annotation (unreviewed entries).

Sub-pathway: D-ribose 5-phosphate from D-ribulose 5-phosphate (non-oxidative stage)
Step 1 of 1: ribose-5-phosphate isomerase (EC 5.3.1.6). Genes: rpiA (DFR35_2767, A0A497X8K1)
  aldehydo-D-ribose 5-phosphate = D-ribulose 5-phosphate [RHEA:14657]
